One subsystem of AGORA2 Stenotrophomonas maltophilia ATCC 19867, a genome-scale metabolic model of Stenotrophomonas maltophilia ATCC 19867, version 2.01: 3 reactions.

- N(alpha)-Benzyloxycarbonyl-L-leucine [extracellular space] ⇌ N(alpha)-Benzyloxycarbonyl-L-leucine [periplasm]. N(alpha)-Benzyloxycarbonyl-L-leucine diffusion extracellular to periplasm, no gene assigned.
- Benzamide [extracellular space] ⇌ Benzamide [periplasm]. Benzamide diffusion extracellular to periplasm, no gene assigned.
- Toluene [extracellular space] ⇌ Toluene [periplasm]. Toluene diffusion extracellular to periplasm, no gene assigned.

Subsystem: Transport, extracellular